# Photosynthesis > photophosphorylation > photosystem II > assembly > assembly factor (PAM68)

Organism: Triticum aestivum
Source: MapMan bin assignment (PLAZA 5.0)

Genes assigned to this bin (6):
- LOC123049347 (protein PAM68, chloroplastic)
- LOC123084817 (protein PAM68, chloroplastic)
- LOC123093266 (protein PAM68, chloroplastic)
- LOC123098537 (protein PAM68, chloroplastic)
- LOC123123479 (protein PAM68, chloroplastic-like)
- LOC123181411 (uncharacterized protein PAM68-like)

Identifier: 1.1.1.3.14
Parent bin: Photosynthesis > photophosphorylation > photosystem II > assembly
